CTP biosynthesis via salvage pathway in Salmonella bongori serovar 66:z41:- str. SA19983605

Class: Pyrimidine metabolism. Proteins placed by automatic annotation (unreviewed entries).

Sub-pathway: CTP from cytidine
Step 1 of 3: uridine/cytidine kinase (EC 2.7.1.48). Genes: udk (LFZ56_08010, A0A248K7E7)
  uridine + ATP = UMP + ADP + H(+) [RHEA:16825]
  cytidine + ATP = CMP + ADP + H(+) [RHEA:24674]
